# Predicted complex ANKRD17-FGF17-HOXA7
Organism: Homo sapiens
Complex Portal accession: CPX-22028

Components:
1. FGF17 (Fibroblast growth factor 17, UniProt O60258)
2. ANKRD17 (Ankyrin repeat domain-containing protein 17, UniProt O75179)
3. HOXA7 (Homeobox protein Hox-A7, UniProt P31268)

hu.MAP: huMAP3_12743.1
Evidence: machine learning method evidence used in automatic assertion (ECO:0008004)